A KEGG organism pathway
Organism: Etheostoma spectabile (orangethroat darter) (Eukaryotes > Animals > Fishes > other Teleostei)
The steps and any description are KEGG's general ones. This genome's genes are matched to them by orthology.

Genes
  dag1 (116693155): dystroglycan 1 [K06265]
  116704592: dystroglycan 1 [K06265]
  tfr1b (116671948): transferrin receptor protein 1-like [K06503]
  tfr1a (116699220): transferrin receptor protein 1 isoform X1 [K06503]
  lamp2 (116696735): lysosome-associated membrane glycoprotein 2 isoform X1 [K06528]
  lamp1a (116697212): lysosome-associated membrane glycoprotein 1 [K06528]
  lamp1b (116697794): lysosome-associated membrane glycoprotein 1-like [K06528]
  nrp2a (116673954): neuropilin-2 isoform X1 [K06819]
  116698005: neuropilin-2-like isoform X1 [K06819]
  myh10 (116670305): myosin-10-like isoform X1 [K10352]
  myh11a (116695388): myosin-11-like isoform X1 [K10352]
  myh9 (116702842): myosin-9 [K10352]
  116702948: myosin-11-like isoform X1 [K10352]
  116703510: myosin-10 isoform X1 [K10352]
  myh9a (116705541): myosin-9-like isoform X1 [K10352]
  116669481: LOW QUALITY PROTEIN: protocadherin-7-like [K16498]
  116696428: protocadherin-1-like [K16498]
  pcdh11 (116696773): protocadherin-11 X-linked-like isoform X1 [K16498]

Name of this pathway: Virion - Lassa virus and SFTS virus - Etheostoma spectabile (orangethroat darter)
KEGG pathway esp03273
Class: Genetic Information Processing > Information processing in viruses
